AGORA2 Alloscardovia omnicolens F0580: Ubiquinone and other terpenoid-quinone biosynthesis
Organism: Alloscardovia omnicolens F0580
13 reactions.

- chorismate → 4-hydroxybenzoate + Pyruvate in the cytosol. Chorismate pyruvate lyase (EC 4.1.3.40), no gene assigned.
- 4-hydroxybenzoate + all-trans-Octaprenyl diphosphate → 3-Octaprenyl-4-hydroxybenzoate + Diphosphate in the cytosol. Hydroxybenzoate octaprenyltransferase (EC 2.5.1.39), no gene assigned.
- 3-Octaprenyl-4-hydroxybenzoate + H+ → 2-Octaprenylphenol + CO2 in the cytosol. Octaprenyl-hydroxybenzoate decarboxylase (EC 4.1.1.-), no gene assigned.
- 2-Octaprenylphenol + 2 ATP + 3 H2O + NAD+ → 2-Octaprenyl-6-hydroxyphenol + 2 ADP + 3 H+ + NADH + 2 phosphate in the cytosol. 2-Octaprenylphenol hydroxylase (anaerobic), no gene assigned.
- 2-Octaprenyl-6-hydroxyphenol + S-Adenosyl-L-methionine → 2-Octaprenyl-6-methoxyphenol + S-Adenosyl-L-homocysteine + H+ in the cytosol. 2-octaprenyl-6-hydroxyphenol methylase (EC 2.1.1.222, 2.1.1.64), no gene assigned.
- 2-Octaprenyl-6-methoxyphenol + 2 ATP + 3 H2O + NAD+ → 2-Octaprenyl-6-methoxy-1,4-benzoquinol + 2 ADP + 3 H+ + NADH + 2 phosphate in the cytosol. 2-octaprenyl-6-methoxyphenol hydroxylase (anaerobic) (EC 1.14.13.-), no gene assigned.
- 2-Octaprenyl-6-methoxy-1,4-benzoquinol + S-Adenosyl-L-methionine → 2-Octaprenyl-3-methyl-6-methoxy- 1,4-benzoquinol + S-Adenosyl-L-homocysteine + H+ in the cytosol. 2-Octaprenyl-6-methoxy-benzoquinol methylase (EC 2.1.1.201), no gene assigned.
- 2-Octaprenyl-3-methyl-6-methoxy- 1,4-benzoquinol + 2 ATP + 3 H2O + NAD+ → 2-Octaprenyl-3-methyl-5-hydroxy-6-methoxy-1,4-benzoquinol + 2 ADP + 3 H+ + NADH + 2 phosphate in the cytosol. 2-Octaprenyl-3-methyl-6-methoxy-1,4-benzoquinol hydroxylase (anaerobic) (EC 1.14.13.-), no gene assigned.
- 2-Octaprenyl-3-methyl-5-hydroxy-6-methoxy-1,4-benzoquinol + S-Adenosyl-L-methionine → S-Adenosyl-L-homocysteine + H+ + Ubiquinol-8 in the cytosol. 3-Dimethylubiquinonol 3-methyltransferase (EC 2.1.1.64), no gene assigned.
- S-Adenosyl-L-homocysteine + H+ + Menaquinone 7 → 2-Demethylmenaquinone 7 + S-Adenosyl-L-methionine in the cytosol. S-adenosylmethione:2-demthylmenaquinone methyltransferase (menaquinone 7), reversed (EC 2.1.1.163), no gene assigned.
- 2-Demethylmenaquinone 7 + CO2 + NADH + Diphosphate → 1,4-Dihydroxy-2-naphthoate + all-trans-Heptaprenyl diphosphate + NAD+ in the cytosol. 1,4-dihydroxy-2-naphthoate polyprenyltransferase (EC 2.5.1.74), no gene assigned.
- 1,4-Dihydroxy-2-naphthoate + H+ + all-trans-Octaprenyl diphosphate → 2-Demethylmenaquinol 8 + CO2 + Diphosphate in the cytosol. 1,4-dihydroxy-2-naphthoate octaprenyltransferase (EC 2.5.1.74), no gene assigned.
- 2-Demethylmenaquinone 8 + S-Adenosyl-L-methionine → S-Adenosyl-L-homocysteine + H+ + Menaquinone 8 in the cytosol. S-adenosylmethione:2-demthylmenaquinone methyltransferase (menaquinone 8), no gene assigned.